Organism: Tarenaya hassleriana
Source: MapMan bin assignment (PLAZA 5.0)

Genes assigned to this bin (2):
- THA.LOC104798808
- THA.LOC104800355

MapMan bin: Protein biosynthesis > organelle machinery > mitochondrial ribosome > small ribosomal subunit proteome > component mtRPS17
Identifier: 17.7.1.2.15
Parent bin: Protein biosynthesis > organelle machinery > mitochondrial ribosome > small ribosomal subunit proteome
